γ-glutamyl cycle (plant pathway)

Organism: Zea mays
Source: MaizeCyc Gramene table (computationally predicted pathway/genome database)

Identifier: PWYQT-4470
Synonyms: glutathione metabolism; GSH metabolism
Pathway class: γ-Glutamyl Cycles
Linked pathways: glutathione -> glutathione biosynthesis
Evidence in the reference record: experimental
References: PMID 16660609, 7937837, 1112810, 18768907

Summary (from the reference record of this pathway):
General background: Glutathione plays many important roles in plants. It helps maintain redox homeostasis, protects against photosynthetically-generated hydrogen peroxide, aids in the sequestration of xenobiotics and heavy metals, participates in cell cycle regulation, and contributes to the amino acid pools [PMID 18768907]. There is evidence that plants and animals share many similar enzymes involved in glutathione metabolism, however, they appear to employ these enzymes differently [PMID 18768907].

About the pathway: This pathway was identified in plants many years after the discovery of the γ-glutamyl cycle pathway. There are a few important differences that distinguish this pathway. First of all, it appears to occur within the cell and may not require the import of compounds from the extracellular space. Second, the γ-glutamyl cyclotransferase(s) in the plant pathway seem to act directly on glutathione, γ-glutamylcysteine, or other γ-glutamyl conjugates, so it does not require the activity of γ-glutamyl transpeptidases [PMID 18768907]. Glutathione is likely to be the primary target of GGC activity in Arabidopsis because γ-glutamylcysteine is present at much lower levels in cells and its concentration does not seem to strongly affect 5OP synthesis [PMID 18768907].

Many of the later steps of the pathway are conserved between the γ-glutamyl cycle variant and this pathway.

First, 5-oxoprolinase (5OPase) produces 5-oxoproline [PMID 18768907]. Similar experiments from other plants also confirm the presence of these enzymatic activities [PMID 7445678] [PMID 16660609] [PMID 11302195]. The final steps to close the cycle are carried out by glutamate-cysteine ligase and glutathione-synthase. The formation of the amide linkage between cysteine and glutamate is catalyzed by the glutamate-cysteine ligase; the reaction has been regarded as rate-limiting step in the formation of glutathione and was characterized in Arabidopsis thaliana [PMID 1112810] [PMID 7937837]. Glutathione synthetase is a physiological dimer and catalyzes the ATP-dependent conversion of L-γ-glutamylcysteine to glutathione. The enzyme has been found and characterized in Arabidopsis confirming its molecular function by recombinant expressed protein and functional complementation of glutathione synthase deficient heterologous organisms [PMID 8612643] [PMID 8914526] [PMID 15302873].

Interestingly, this pathway, and more specifically, 5OP, may be a significant contributor to glutamate pools in the leaves, flowers, and siliques (but not roots) of Arabidopsis plants [PMID 18768907].

Reactions in order:
1. glutathione => 5-oxo-L-proline + L-cysteinylglycine (RXNQT-4304)
   no enzyme is linked to this step in the database
   follows step 5
2. L-cysteinylglycine + H2O => L-cysteine + glycine (EC 3.4.13.18; RXN-6622)
   enzyme: Membrane alanyl aminopeptidase, encoded by GBWI-87925, GBWI-85735, GBWI-67023, GBWI-58968, GBWI-86037
3. 5-oxo-L-proline + 2 H2O + ATP => H+ + L-glutamate + phosphate + ADP (EC 3.5.2.9; 5-OXOPROLINASE-ATP-HYDROLYSING-RXN)
   enzyme: 5-oxoprolinase (ATP-hydrolyzing), encoded by GBWI-84074
   follows step 1, 7
4. L-glutamate + L-cysteine + ATP => γ-L-glutamyl-L-cysteine + ADP + phosphate + H+ (EC 6.3.2.2; GLUTCYSLIG-RXN)
   enzyme: Glutamate--cysteine ligase, encoded by GBWI-79134, GBWI-56247, GBWI-61293, GBWI-48960
   follows step 2
5. glycine + γ-L-glutamyl-L-cysteine + ATP => glutathione + ADP + phosphate + H+ (EC 6.3.2.3; GLUTATHIONE-SYN-RXN)
   enzyme: Glutathione synthase, encoded by GBWI-81844, GBWI-74888, GBWI-81830, GBWI-81828, GBWI-81836
   enzyme: glutathione synthase, encoded by GBWI-81838
6. glutathione => γ-L-glutamyl-L-cysteine (RXNQT-4306)
   no enzyme is linked to this step in the database
7. γ-L-glutamyl-L-cysteine => 5-oxo-L-proline (RXNQT-4305)
   no enzyme is linked to this step in the database

Genes (16): GBWI-87925, GBWI-85735, GBWI-67023, GBWI-58968, GBWI-86037, GBWI-84074, GBWI-79134, GBWI-56247, GBWI-61293, GBWI-48960, GBWI-81844, GBWI-74888, GBWI-81830, GBWI-81838, GBWI-81828, GBWI-81836
